One subsystem of EMBL GEMs Brachybacterium nesterenkovii CIP104813, a genome-scale metabolic model of Brachybacterium nesterenkovii CIP104813: 11 reactions and 11 genes.
The model file names no subsystems; reactions are grouped by the subsystem or pathway that their identifiers have in BiGG, VMH, KEGG or MetaCyc, so a group may be only a fragment of its pathway.

1. D-serine dehydrogenase
   NADP+ + D-Serine <-> 2-Aminomalonate semialdehyde + H+ + NADPH  (cytosol)
   Genes: WP_087104589.1

2. L-serine dehydrogenase, EC 1.1.1.276
   NADP+ + L-Serine <-> 2-Aminomalonate semialdehyde + H+ + NADPH  (cytosol)
   Genes: WP_087103044.1 or WP_087104589.1

3. Glycerate kinase, EC 2.7.1.31
   ATP + (R)-Glycerate -> D-Glycerate 2-phosphate + ADP + H+  (cytosol)
   Genes: WP_087104952.1

4. Phosphoglycerate dehydrogenase, EC 1.1.1.95
   3-Phospho-D-glycerate + NAD+ -> 3-Phosphohydroxypyruvate + H+ + NADH  (cytosol)
   Genes: WP_087104357.1

5. Phosphoserine transaminase, EC 2.6.1.52
   3-Phosphohydroxypyruvate + L-Glutamate -> 2-Oxoglutarate + O-Phospho-L-serine  (cytosol)
   Genes: WP_087105124.1

6. Phosphoserine phosphatase (L-serine), EC 3.1.3.3
   H2O + O-Phospho-L-serine -> Phosphate + L-Serine  (cytosol)
   Genes: WP_087104899.1

7. Glycine hydroxymethyltransferase, reversible, EC 2.1.2.1
   L-Serine + 5,6,7,8-Tetrahydrofolate <-> Glycine + H2O + 5,10-Methylenetetrahydrofolate  (cytosol)
   Genes: WP_087104964.1 or WP_087105144.1

8. Glycine C-acetyltransferase, EC 2.3.1.37
   Acetyl-CoA + Glycine <-> L-2-Amino-3-oxobutanoate + CoA  (cytosol)
   Genes: WP_087103588.1

9. L-serine deaminase, EC 4.3.1.19
   L-Serine -> Ammonium + Pyruvate  (cytosol)
   Genes: WP_087104089.1

10. D-serine deaminase, EC 4.3.1.18
   D-Serine -> Ammonium + Pyruvate  (cytosol)
   Genes: WP_087104089.1

11. L-threonine dehydrogenase, EC 1.1.1.103
   NAD+ + L-Threonine -> L-2-Amino-3-oxobutanoate + H+ + NADH  (cytosol)
   Genes: WP_087103590.1

Genes: WP_087104589.1, WP_087104964.1, WP_087105144.1, WP_087103588.1, WP_087104952.1, WP_087103044.1, WP_087104357.1, WP_087105124.1, WP_087104899.1, WP_087104089.1, WP_087103590.1

Subsystem: Glycine and Serine Metabolism